# Chlorocyclohexane and chlorobenzene degradation - Parageobacillus toebii NBRC 107807
KEGG pathway ptb00361
Organism: Parageobacillus toebii NBRC 107807 (Prokaryotes > Bacteria > Bacilli > Parageobacillus)
Derived from the reference map by orthology, which does not show that the pathway is active here.
Class: Metabolism > Xenobiotics biodegradation and metabolism

Reactions:
* 4-Chlorocatechol => 5-Chloro-2-hydroxymuconic semialdehyde. 4-Chlorocatechol + Oxygen <=> 5-Chloro-2-hydroxymuconic semialdehyde (R05406, EC 1.13.11.2). Catalysed by catechol 2,3-dioxygenase: DER53_07510.
